Pantothenate and CoA biosynthesis in Paraburkholderia fungorum
Subsystem of Paraburkholderia_fungorum_MAG_06__testmultiplegenomes_RAST_fbamodel_SEED_model (TheMEMOLab/SalmonMicrobialGenomeAtlas_SMGA), a genome-scale metabolic model of Paraburkholderia fungorum. It holds 11 reactions and 7 genes.
The model file names no subsystems; reactions are grouped by the subsystem or pathway that their identifiers have in BiGG, VMH, KEGG or MetaCyc, so a group may be only a fragment of its pathway.

1. 2,3-Dihydroxy-3-methylbutanoate hydro-lyase (rxn00898_c0), EC 4.2.1.9
   2,3-Dihydroxy-isovalerate → H2O + 3-Methyl-2-oxobutanoate  (cytosol_0)
   Genes: Paraburkholderia_fungorum_MAG_06__testmultiplegenomes.RAST.CDS.2239

2. 5 10 Methylenetetrahydrofolate 3 methyl 2 oxobutanoate hydroxymethyltransferase (rxn00912_c0), EC 2.1.2.11
   H2O + 3-Methyl-2-oxobutanoate + 5-10-Methylenetetrahydrofolate ⇌ Tetrahydrofolate + 2-Dehydropantoate  (cytosol_0)
   Genes: Paraburkholderia_fungorum_MAG_06__testmultiplegenomes.RAST.CDS.988

3. CoA:apo-[acyl-carrier-protein] pantetheinephosphotransferase (rxn06023_c0), EC 2.7.8.-, 2.7.8.7
   CoA + apo-ACP ⇌ Adenosine 3-5-bisphosphate + ACP  (cytosol_0)
   Genes: Paraburkholderia_fungorum_MAG_06__testmultiplegenomes.RAST.CDS.1594

4. ATP:pantothenate 4'-phosphotransferase (rxn12510_c0), EC 2.7.1.33
   ATP + PAN → ADP + H+ + 4-phosphopantothenate  (cytosol_0)
   Genes: Paraburkholderia_fungorum_MAG_06__testmultiplegenomes.RAST.CDS.923

5. 4 Phosphopantothenate L cysteine ligase (rxn09177_c0), EC 6.3.2.5
   CTP + L-Cysteine + 4-phosphopantothenate → PPi + CMP + 2 H+ + (R)-4'-Phosphopantothenoyl-L-cysteine  (cytosol_0)
   Genes: Paraburkholderia_fungorum_MAG_06__testmultiplegenomes.RAST.CDS.1770

6. N-[(R)-4'-Phosphopantothenoyl]-L-cysteine carboxy-lyase (rxn02341_c0), EC 4.1.1.36
   H+ + (R)-4'-Phosphopantothenoyl-L-cysteine → CO2 + Phosphopantetheine  (cytosol_0)
   Genes: Paraburkholderia_fungorum_MAG_06__testmultiplegenomes.RAST.CDS.1770

7. ATP:pantetheine-4'-phosphate adenylyltransferase (rxn02175_c0), EC 2.7.7.3
   ATP + Phosphopantetheine → PPi + Dephospho-CoA  (cytosol_0)
   Genes: Paraburkholderia_fungorum_MAG_06__testmultiplegenomes.RAST.CDS.834

8. ATP:dephospho-CoA 3'-phosphotransferase (rxn00100_c0), EC 2.7.1.24
   ATP + Dephospho-CoA → ADP + CoA + H+  (cytosol_0)
   Genes: Paraburkholderia_fungorum_MAG_06__testmultiplegenomes.RAST.CDS.1298

9. 4 Phosphopantothenate L cysteine ligase (rxn12512_c0), EC 6.3.2.5, 6.3.2.51
   ATP + L-Cysteine + 4-phosphopantothenate → PPi + AMP + 2 H+ + (R)-4'-Phosphopantothenoyl-L-cysteine  (cytosol_0)
   Genes: Paraburkholderia_fungorum_MAG_06__testmultiplegenomes.RAST.CDS.1770

10. ATP:pantothenate 4'-phosphotransferase (rxn03047_c0), EC 2.7.1.33
   ATP + N-Pantothenoylcysteine → ADP + H+ + (R)-4'-Phosphopantothenoyl-L-cysteine  (cytosol_0)
   Genes: Paraburkholderia_fungorum_MAG_06__testmultiplegenomes.RAST.CDS.923

11. ATP:pantothenate 4'-phosphotransferase (rxn02128_c0), EC 2.7.1.33, 2.7.1.34
   ATP + Pantetheine → ADP + H+ + Phosphopantetheine  (cytosol_0)
   Genes: Paraburkholderia_fungorum_MAG_06__testmultiplegenomes.RAST.CDS.923